Organism: Actinopolyspora mortivallis. Proteins placed by automatic annotation (unreviewed entries).

Sub-pathway: 2-oxobutanoate from pyruvate
Step 1 of 3: (R)-citramalate synthase (EC 2.3.3.21). Genes: CEP50_14530 (A0A2T0GUB8)
  pyruvate + acetyl-CoA + H2O = (3R)-citramalate + CoA + H(+) [RHEA:19045]

Sub-pathway: L-isoleucine from 2-oxobutanoate
Step 1 of 4: acetolactate synthase (EC 2.2.1.6). Genes: CEP50_14555 (A0A2T0GU28), CEP50_14560 (A0A2T0GU41), ilvB (CEP50_09990, A0A2T0GWP7)
  2 pyruvate + H(+) = (2S)-2-acetolactate + CO2 [RHEA:25249]
Step 2 of 4: ketol-acid reductoisomerase (NADP(+)) (EC 1.1.1.86); ketol-acid reductoisomerase [NAD(P)(+)] (EC 1.1.1.383). Genes: ilvC (CEP50_14550, A0A2T0GU52)
  (2R)-2,3-dihydroxy-3-methylbutanoate + NADP(+) = (2S)-2-acetolactate + NADPH + H(+) [RHEA:22068]
  (2R,3R)-2,3-dihydroxy-3-methylpentanoate + NADP(+) = (S)-2-ethyl-2-hydroxy-3-oxobutanoate + NADPH + H(+) [RHEA:13493]
Step 3 of 4: dihydroxy-acid dehydratase (EC 4.2.1.9). Genes: ilvD (CEP50_14640, A0A2T0GU47), ilvD (CEP50_14570, A0A2T0GU55)
  (2R,3R)-2,3-dihydroxy-3-methylpentanoate = (S)-3-methyl-2-oxopentanoate + H2O [RHEA:27694]
  (2R)-2,3-dihydroxy-3-methylbutanoate = 3-methyl-2-oxobutanoate + H2O [RHEA:24809]
Step 4 of 4: branched-chain-amino-acid transaminase (EC 2.6.1.42). Genes: CEP50_00095 (A0A2T0H0V4)
  L-isoleucine + 2-oxoglutarate = (S)-3-methyl-2-oxopentanoate + L-glutamate [RHEA:24801]
  L-leucine + 2-oxoglutarate = 4-methyl-2-oxopentanoate + L-glutamate [RHEA:18321]
  L-valine + 2-oxoglutarate = 3-methyl-2-oxobutanoate + L-glutamate [RHEA:24813]

Pathway: L-isoleucine biosynthesis (amino-acid biosynthesis) in Actinopolyspora mortivallis.
